A KEGG organism pathway
Organism: Luteibacter pinisoli (Prokaryotes > Bacteria > other Gammaproteobacteria > Luteibacter)
Projected from a reference pathway through KEGG orthologs, so not all of it need apply to this organism.

Reactions:
  5-Carboxy-2-pentenoyl-CoA => (3S)-3-Hydroxyadipyl-CoA. 5-Carboxy-2-pentenoyl-CoA + H2O <=> (3S)-3-Hydroxyadipyl-CoA (R06942, EC 4.2.1.17). Catalysed by 3-hydroxyacyl-CoA dehydrogenase / enoyl-CoA hydratase / 3-hydroxybutyryl-CoA epimerase: FIV34_08445.
  (3S)-3-Hydroxyadipyl-CoA => 3-Oxoadipyl-CoA. (3S)-3-Hydroxyadipyl-CoA + NAD+ <=> 3-Oxoadipyl-CoA + NADH + H+ (R06941, EC 1.1.1.35). Catalysed by 3-hydroxyacyl-CoA dehydrogenase / enoyl-CoA hydratase / 3-hydroxybutyryl-CoA epimerase: FIV34_08445.

This pathway is Caprolactam degradation - Luteibacter pinisoli.
KEGG pathway lpy00930
Class: Metabolism > Xenobiotics biodegradation and metabolism
